Organism: Megasphaera elsdenii DSM 20460. Proteins placed by automatic annotation (unreviewed entries).

Sub-pathway: D-glyceraldehyde 3-phosphate and glycerone phosphate from D-glucose
Step 1 of 4: hexokinase (EC 2.7.1.1). Genes: MELS_0324 (G0VLG7), MELS_0384 (G0VM45)
  D-fructose + ATP = D-fructose 6-phosphate + ADP + H(+) [RHEA:16125]
Step 2 of 4: glucose-6-phosphate isomerase (EC 5.3.1.9). Genes: pgi (MELS_0201, G0VL44)
  alpha-D-glucose 6-phosphate = beta-D-fructose 6-phosphate [RHEA:11816]
Step 3 of 4: 6-phosphofructokinase (EC 2.7.1.11). Genes: pfkA (MELS_1875, G0VS53)
  beta-D-fructose 6-phosphate + ATP = beta-D-fructose 1,6-bisphosphate + ADP + H(+) [RHEA:16109]

Sub-pathway: D-glyceraldehyde 3-phosphate from glycerone phosphate
Step 1 of 1: triose-phosphate isomerase (EC 5.3.1.1). Genes: tpiA (MELS_0872, G0VNR6)
  D-glyceraldehyde 3-phosphate = dihydroxyacetone phosphate [RHEA:18585]

Sub-pathway: pyruvate from D-glyceraldehyde 3-phosphate
Step 2 of 5: phosphoglycerate kinase (EC 2.7.2.3). Genes: pgk (MELS_0871, G0VNR5)
  (2R)-3-phosphoglycerate + ATP = (2R)-3-phospho-glyceroyl phosphate + ADP [RHEA:14801]
Step 3 of 5: phosphoglycerate mutase (2,3-diphosphoglycerate-dependent) (EC 5.4.2.11); phosphoglycerate mutase (2,3-diphosphoglycerate-independent) (EC 5.4.2.12). Genes: gpmI (MELS_0869, G0VNR3)
  (2R)-2-phosphoglycerate = (2R)-3-phosphoglycerate [RHEA:15901]
Step 4 of 5: phosphopyruvate hydratase (EC 4.2.1.11). Genes: eno (MELS_0413, G0VM74)
  (2R)-2-phosphoglycerate = phosphoenolpyruvate + H2O [RHEA:10164]
Step 5 of 5: pyruvate kinase (EC 2.7.1.40). Genes: MELS_0629 (G0VN23), MELS_1340 (G0VQ33)
  pyruvate + ATP = phosphoenolpyruvate + ADP + H(+) [RHEA:18157]

Pathway: glycolysis (carbohydrate degradation) in Megasphaera elsdenii DSM 20460.
